Organism: Hermetia illucens. Proteins placed by automatic annotation (unreviewed entries).

Sub-pathway: N-acetyl-alpha-D-glucosamine 1-phosphate from alpha-D-glucosamine 6-phosphate (route I)
Step 1 of 2: glucosamine-phosphate N-acetyltransferase (EC 2.3.1.4). Genes: HERILL_LOCUS8160 (A0A7R8URB3)
  D-glucosamine 6-phosphate + acetyl-CoA = N-acetyl-D-glucosamine 6-phosphate + CoA + H(+) [RHEA:10292]
Step 2 of 2: phosphoacetylglucosamine mutase (EC 5.4.2.3). Genes: HERILL_LOCUS6052 (A0A7R8ULH8)
  N-acetyl-alpha-D-glucosamine 1-phosphate = N-acetyl-D-glucosamine 6-phosphate [RHEA:23804]

Sub-pathway: alpha-D-glucosamine 6-phosphate from D-fructose 6-phosphate
Step 1 of 1: glutamine--fructose-6-phosphate transaminase (isomerizing) (EC 2.6.1.16). Genes: HERILL_LOCUS16137 (A0A7R8V6P7)
  D-fructose 6-phosphate + L-glutamine = D-glucosamine 6-phosphate + L-glutamate [RHEA:13237]

Pathway: UDP-N-acetyl-alpha-D-glucosamine biosynthesis (nucleotide-sugar biosynthesis) in Hermetia illucens.
